Organism: Rufibacter immobilis. Proteins placed by automatic annotation (unreviewed entries).

Sub-pathway: GMP from XMP (L-Gln route)
Step 1 of 1: GMP synthase (glutamine-hydrolyzing) (EC 6.3.5.2). Genes: guaA (EFA69_18465, A0A3M9MRA7)
  XMP + L-glutamine + ATP + H2O = GMP + L-glutamate + AMP + diphosphate + 2 H(+) [RHEA:11680]

Pathway: GMP biosynthesis (purine metabolism) in Rufibacter immobilis.
